# Carbohydrate metabolism > nucleotide sugar biosynthesis > nucleotide rhamnose biosynthesis

Organism: Lolium perenne
Source: MapMan bin assignment (PLAZA 5.0)

Carbohydrate metabolism > nucleotide sugar biosynthesis > nucleotide rhamnose biosynthesis > UDP-L-rhamnose synthase (RHM) (3):
V3.Lp_chr1_0G5448, V3.Lp_chr5_0G1534, V3.Lp_chr6_0G7476

Carbohydrate metabolism > nucleotide sugar biosynthesis > nucleotide rhamnose biosynthesis > dTDP-rhamnose synthase (NRS-ER) (1):
- V3.Lp_chr6_0G13502

Identifier: 3.13.6
Parent bin: Carbohydrate metabolism > nucleotide sugar biosynthesis
Child terms with annotated genes: Carbohydrate metabolism > nucleotide sugar biosynthesis > nucleotide rhamnose biosynthesis > UDP-L-rhamnose synthase (RHM) (3); Carbohydrate metabolism > nucleotide sugar biosynthesis > nucleotide rhamnose biosynthesis > dTDP-rhamnose synthase (NRS-ER) (1)
